Lipoprotein biosynthesis (signal peptide cleavage) in Rheinheimera tangshanensis

Class: Protein modification. Proteins placed by automatic annotation (unreviewed entries).

Other members. Genes: lspA (FU839_09045, A0A5C8LYJ2)
